RNA processing > RNA 3'-end processing > snRNA maturation
Pisum sativum, MapMan bin assignment (PLAZA 5.0)

Identifier: 16.3.2
Parent bin: RNA processing > RNA 3'-end processing
Child terms with annotated genes: RNA processing > RNA 3'-end processing > snRNA maturation > DSP snRNA processing complex (7)

RNA processing > RNA 3'-end processing > snRNA maturation > DSP snRNA processing complex (7):
Psat5g217880, Psat3g090080, Psat3g124360, Psat2g088000, Psat5g217480, Psat7g167160, Psat4g003440
